Terpenoid backbone biosynthesis - Corynebacterium accolens
KEGG pathway cacc00900
Organism: Corynebacterium accolens (Prokaryotes > Bacteria > Actinomycetota > Corynebacterium)
Genes are placed on KEGG's reference pathway by orthology. The organism may not use every step.
Class: Metabolism > Metabolism of terpenoids and polyketides

Terpenoids, also known as isoprenoids, are a large class of natural products consisting of isoprene (C5) units. There are two biosynthetic pathways, the mevalonate pathway and the non-mevalonate pathway or the MEP/DOXP pathway, for the terpenoid building blocks: isopentenyl diphosphate (IPP) and dimethylallyl diphosphate (DMAPP). The action of prenyltransferases then generates higher-order building blocks: geranyl diphosphate (GPP), farsenyl diphosphate (FPP), and geranylgeranyl diphosphate (GGPP), which are the precursors of monoterpenoids (C10), sesquiterpenoids (C15), and diterpenoids (C20), respectively. Condensation of these building blocks gives rise to the precursors of sterols (C30) and carotenoids (C40). The MEP/DOXP pathway is absent in higher animals and fungi, but in green plants the MEP/DOXP and mevalonate pathways co-exist in separate cellular compartments. The MEP/DOXP pathway, operating in the plastids, is responsible for the formation of essential oil monoterpenes and linalyl acetate, some sesquiterpenes, diterpenes, and carotenoids and phytol. The mevalonate pathway, operating in the cytosol, gives rise to triterpenes, sterols, and most sesquiterpenes.

[C5 isoprenoid biosynthesis, non-mevalonate pathway (module M00096, complete in this genome)]
1. D-Glyceraldehyde 3-phosphate + Pyruvate <=> 1-Deoxy-D-xylulose 5-phosphate. Pyruvate + D-Glyceraldehyde 3-phosphate <=> 1-Deoxy-D-xylulose 5-phosphate + CO2 (R05636, EC 2.2.1.7). Catalysed by 1-deoxy-D-xylulose-5-phosphate synthase: dxs (CACC_07170).
2. 1-Deoxy-D-xylulose 5-phosphate => 2-C-Methyl-D-erythritol 4-phosphate. 2-C-Methyl-D-erythritol 4-phosphate + NADP+ <=> 1-Deoxy-D-xylulose 5-phosphate + NADPH + H+ (R05688, EC 1.1.1.267). Catalysed by 1-deoxy-D-xylulose-5-phosphate reductoisomerase: dxr (CACC_07680).
3. 2-C-Methyl-D-erythritol 4-phosphate => 4-(Cytidine 5'-diphospho)-2-C-methyl-D-erythritol. 2-C-Methyl-D-erythritol 4-phosphate + CTP <=> 4-(Cytidine 5'-diphospho)-2-C-methyl-D-erythritol + Diphosphate (R05633, EC 2.7.7.60). Catalysed by 2-C-methyl-D-erythritol 4-phosphate cytidylyltransferase: ispD (CACC_10140).
4. 4-(Cytidine 5'-diphospho)-2-C-methyl-D-erythritol => 2-Phospho-4-(cytidine 5'-diphospho)-2-C-methyl-D-erythritol. 4-(Cytidine 5'-diphospho)-2-C-methyl-D-erythritol + ATP <=> 2-Phospho-4-(cytidine 5'-diphospho)-2-C-methyl-D-erythritol + ADP (R05634, EC 2.7.1.148). Catalysed by 4-diphosphocytidyl-2-C-methyl-D-erythritol kinase: ispE (CACC_04275).
5. 2-Phospho-4-(cytidine 5'-diphospho)-2-C-methyl-D-erythritol => 2-C-Methyl-D-erythritol 2,4-cyclodiphosphate. 2-Phospho-4-(cytidine 5'-diphospho)-2-C-methyl-D-erythritol <=> 2-C-Methyl-D-erythritol 2,4-cyclodiphosphate + CMP (R05637, EC 4.6.1.12). Catalysed by 2-C-methyl-D-erythritol 2,4-cyclodiphosphate synthase: ispF (CACC_10135).
6. 2-C-Methyl-D-erythritol 2,4-cyclodiphosphate => 1-Hydroxy-2-methyl-2-butenyl 4-diphosphate. 2-C-Methyl-D-erythritol 2,4-cyclodiphosphate + 2 Reduced ferredoxin <=> 1-Hydroxy-2-methyl-2-butenyl 4-diphosphate + H2O + 2 Oxidized ferredoxin (R08689, EC 1.17.7.1). Catalysed by (E)-4-hydroxy-3-methylbut-2-enyl-diphosphate synthase: ispG (CACC_07670). Alternatively: 1-Hydroxy-2-methyl-2-butenyl 4-diphosphate + H2O + Oxidized flavodoxin <=> 2-C-Methyl-D-erythritol 2,4-cyclodiphosphate + Reduced flavodoxin (R10859, EC 1.17.7.3). Catalysed by (E)-4-hydroxy-3-methylbut-2-enyl-diphosphate synthase: ispG.
7. 1-Hydroxy-2-methyl-2-butenyl 4-diphosphate => Isopentenyl diphosphate. 1-Hydroxy-2-methyl-2-butenyl 4-diphosphate + 2 Reduced ferredoxin + 2 H+ <=> Isopentenyl diphosphate + 2 Oxidized ferredoxin + H2O (R05884, EC 1.17.7.4). Catalysed by 4-hydroxy-3-methylbut-2-en-1-yl diphosphate reductase: ispH (CACC_04695).
8. Isopentenyl diphosphate <=> Dimethylallyl diphosphate (R01123, EC 5.3.3.2). Catalysed by isopentenyl-diphosphate Delta-isomerase: idi (CACC_08975).

[C10-C20 isoprenoid biosynthesis, bacteria (module M00364, complete in this genome)]
1. Dimethylallyl diphosphate + Isopentenyl diphosphate => Geranyl diphosphate. Dimethylallyl diphosphate + Isopentenyl diphosphate <=> Diphosphate + Geranyl diphosphate (R01658, EC 2.5.1.1). Catalysed by geranylgeranyl diphosphate synthase, type I: CACC_08265.
2. Geranyl diphosphate + Isopentenyl diphosphate => trans,trans-Farnesyl diphosphate. Geranyl diphosphate + Isopentenyl diphosphate <=> Diphosphate + trans,trans-Farnesyl diphosphate (R02003, EC 2.5.1.10). Catalysed by geranylgeranyl diphosphate synthase, type I: CACC_08265.
3. trans,trans-Farnesyl diphosphate + Isopentenyl diphosphate => Geranylgeranyl diphosphate. trans,trans-Farnesyl diphosphate + Isopentenyl diphosphate <=> Diphosphate + Geranylgeranyl diphosphate (R02061, EC 2.5.1.29). Catalysed by geranylgeranyl diphosphate synthase, type I: CACC_08265.

[Further reactions]
- Acetyl-CoA <=> Acetoacetyl-CoA. 2 Acetyl-CoA <=> CoA + Acetoacetyl-CoA (R00238, EC 2.3.1.9). Catalysed by acetyl-CoA C-acetyltransferase: CACC_08800.
- Geranyl diphosphate + Isopentenyl diphosphate => 2-cis,6-trans-Farnesyl diphosphate. Geranyl diphosphate + Isopentenyl diphosphate <=> 2-cis,6-trans-Farnesyl diphosphate + Diphosphate (R08528, EC 2.5.1.68). Catalysed by short-chain Z-isoprenyl diphosphate synthase: CACC_04610.
- 1-Hydroxy-2-methyl-2-butenyl 4-diphosphate => Dimethylallyl diphosphate. Dimethylallyl diphosphate + 2 Oxidized ferredoxin + H2O <=> 1-Hydroxy-2-methyl-2-butenyl 4-diphosphate + 2 Reduced ferredoxin + 2 H+ (R08210, EC 1.17.7.4). Catalysed by 4-hydroxy-3-methylbut-2-en-1-yl diphosphate reductase: ispH.
- trans,trans-Farnesyl diphosphate => di-trans,poly-cis-Undecaprenyl diphosphate. trans,trans-Farnesyl diphosphate + 8 Isopentenyl diphosphate <=> di-trans,poly-cis-Undecaprenyl diphosphate + 8 Diphosphate (R06447, EC 2.5.1.31). Catalysed by undecaprenyl diphosphate synthase: CACC_08870.

[Compounds on the reference map, across all species]
Pyruvate; Acetyl-CoA; D-Glyceraldehyde 3-phosphate; Isopentenyl diphosphate; Dimethylallyl diphosphate; Acetoacetyl-CoA; Geranyl diphosphate; Geranylgeranyl diphosphate; (S)-3-Hydroxy-3-methylglutaryl-CoA; (R)-Mevalonate; trans,trans-Farnesyl diphosphate; (R)-5-Phosphomevalonate; (2E,6E)-Farnesol; (R)-5-Diphosphomevalonate; all-trans-Hexaprenyl diphosphate; cis-1,4-Polyisoprene; 2-trans,6-trans-Farnesal; all-trans-Nonaprenyl diphosphate; all-trans-Octaprenyl diphosphate; all-trans-Heptaprenyl diphosphate; Protein C-terminal S-farnesyl-L-cysteine; di-trans,poly-cis-Undecaprenyl diphosphate; Protein C-terminal S-farnesyl-L-cysteine methyl ester; Phytyl diphosphate; ditrans,polycis-Polyprenyl diphosphate; Polyprenol; 2-C-Methyl-D-erythritol 4-phosphate; 4-(Cytidine 5'-diphospho)-2-C-methyl-D-erythritol; 2-Phospho-4-(cytidine 5'-diphospho)-2-C-methyl-D-erythritol; 1-Deoxy-D-xylulose 5-phosphate; 2-C-Methyl-D-erythritol 2,4-cyclodiphosphate; 1-Hydroxy-2-methyl-2-butenyl 4-diphosphate; Isoprene; 2-cis,6-trans-Farnesyl diphosphate; all-trans-Decaprenyl diphosphate; trans,octacis-Decaprenyl diphosphate; Farnesylcysteine; 2-cis,6-cis-Farnesyl diphosphate; tritrans,heptacis-Undecaprenyl diphosphate; trans,polycis-Polyprenyl diphosphate; S-Farnesyl protein; trans,trans-Farnesyl phosphate; Isopentenyl phosphate; (R)-Mevalonate 3-phosphate; (R)-Mevalonate 3,5-bisphosphate; trans-Anhydromevalonate 5-phosphate

[Modules complete in this genome]
- C10-C20 isoprenoid biosynthesis, bacteria (M00364)
- C10-C20 isoprenoid biosynthesis, archaea (M00365)
- C5 isoprenoid biosynthesis, non-mevalonate pathway (M00096)

[Related pathways]
- Glycolysis / Gluconeogenesis; Ubiquinone and other terpenoid-quinone biosynthesis; Cysteine and methionine metabolism
